A KEGG organism pathway
Organism: Spiroplasma chinense (Prokaryotes > Bacteria > Mycoplasmatota > Spiroplasma)
Genes are placed on KEGG's reference pathway by orthology. The organism may not use every step.

[Reactions]
D-Glucose 1-phosphate <=> D-Glucose 6-phosphate (R08639, EC 5.4.2.2). Catalysed by phosphoglucomutase: pgm (SCHIN_v1c04490).
D-Glucose => D-Glucose 6-phosphate. ATP + D-Glucose <=> ADP + D-Glucose 6-phosphate (R00299, EC 2.7.1.2). Catalysed by glucokinase: glk (SCHIN_v1c02750), glk (SCHIN_v1c03140), glk (SCHIN_v1c03500), glk (SCHIN_v1c06590).
beta-D-Glucose 1-phosphate <=> D-Glucose 6-phosphate (R11310, EC 5.4.2.6). Catalysed by beta-phosphoglucomutase: pgmB (SCHIN_v1c05070).
D-Glucose 6-phosphate <=> D-Fructose 6-phosphate (R00771, EC 5.3.1.9). Catalysed by glucose-6-phosphate isomerase: pgi (SCHIN_v1c09360).
alpha,alpha'-Trehalose 6-phosphate => D-Glucose + D-Glucose 6-phosphate. H2O + alpha,alpha'-Trehalose 6-phosphate <=> D-Glucose + D-Glucose 6-phosphate (R00837, EC 3.2.1.93). Catalysed by trehalose-6-phosphate hydrolase: treC (SCHIN_v1c09850).
alpha,alpha-Trehalose => alpha,alpha'-Trehalose 6-phosphate. alpha,alpha-Trehalose + Protein N(pi)-phospho-L-histidine <=> alpha,alpha'-Trehalose 6-phosphate + Protein histidine (R02780, EC 2.7.1.201). Catalysed by sugar PTS system EIIA component: crr (SCHIN_v1c01520); trehalose PTS system EIIBC or EIIBCA component: treB (SCHIN_v1c05040), treB (SCHIN_v1c07940), treB (SCHIN_v1c08010).
Cellobiose => 6-Phospho-beta-D-glucosyl-(1,4)-D-glucose. Protein N(pi)-phospho-L-histidine + Cellobiose <=> Protein histidine + 6-Phospho-beta-D-glucosyl-(1,4)-D-glucose (R11172, EC 2.7.1.205). Catalysed by cellobiose PTS system EIIA component: celC (SCHIN_v1c03490); cellobiose PTS system EIIB component: celA (SCHIN_v1c03530); cellobiose PTS system EIIC component: celB (SCHIN_v1c03520).
6-Phospho-beta-D-glucosyl-(1,4)-D-glucose => D-Glucose 6-phosphate + D-Glucose. 6-Phospho-beta-D-glucosyl-(1,4)-D-glucose + H2O <=> D-Glucose + D-Glucose 6-phosphate (R00839, EC 3.2.1.86). Catalysed by 6-phospho-beta-glucosidase: bglA (SCHIN_v1c00510), bglA (SCHIN_v1c07630), bglA (SCHIN_v1c07750), bglA (SCHIN_v1c07950).
Maltose => Maltose 6'-phosphate. Protein N(pi)-phospho-L-histidine + Maltose <=> Protein histidine + Maltose 6'-phosphate (R04111, EC 2.7.1.208). Catalysed by sugar PTS system EIIA component: crr.
Sucrose => D-Glucose + D-Fructose. Sucrose + H2O <=> D-Fructose + D-Glucose (R00801, EC 3.2.1.26). Catalysed by beta-fructofuranosidase: sacA (SCHIN_v1c09870), sacA (SCHIN_v1c10720).
D-Fructose => D-Fructose 6-phosphate. ATP + D-Fructose <=> ADP + D-Fructose 6-phosphate (R00760, EC 2.7.1.4). Catalysed by fructokinase: scrK (SCHIN_v1c10710), scrK (SCHIN_v1c10740).
Sucrose => Sucrose 6-phosphate. Sucrose + Protein N(pi)-phospho-L-histidine <=> Sucrose 6-phosphate + Protein histidine (R00811, EC 2.7.1.211). Catalysed by sucrose PTS system EIIBCA or EIIBC component: scrA (SCHIN_v1c02650), scrA (SCHIN_v1c02830), scrA (SCHIN_v1c09890).
Sucrose 6-phosphate => D-Fructose + D-Glucose 6-phosphate. Sucrose 6-phosphate + H2O <=> D-Fructose + D-Glucose 6-phosphate (R03921, EC 3.2.1.26). Catalysed by beta-fructofuranosidase: sacA.
Levan <=> Levanbiose (R11311, EC 3.2.1.65). Catalysed by levanase: sacC (SCHIN_v1c07290), sacC (SCHIN_v1c07300), sacC (SCHIN_v1c07310), sacC (SCHIN_v1c07320), sacC (SCHIN_v1c07330), sacC (SCHIN_v1c07340), sacC (SCHIN_v1c10750), sacC (SCHIN_v1c10830).

Name of this pathway: Starch and sucrose metabolism - Spiroplasma chinense
KEGG pathway schi00500
Class: Metabolism > Carbohydrate metabolism
